MapMan bin: Amino acid metabolism > degradation > branched-chain amino acid > isoleucine > 3-hydroxypropionate dehydrogenase
Species: Triticum turgidum
Database: MapMan bin assignment (PLAZA 5.0)
Identifier: 4.2.7.7.1
Parent bin: Amino acid metabolism > degradation > branched-chain amino acid > isoleucine

Genes assigned to this bin (2):
- TRITD7Bv1G194540
- TRITD7Av1G246510
